A KEGG organism pathway
Organism: Selenomonas dianae (Prokaryotes > Bacteria > other Bacillota > Selenomonas)
The steps and any description are KEGG's general ones. This genome's genes are matched to them by orthology.

Reaction sequence 1:
1) L-Serine => O-Acetyl-L-serine. L-Serine + Acetyl-CoA <=> O-Acetyl-L-serine + CoA (R00586, EC 2.3.1.30). Catalysed by serine O-acetyltransferase: cysE (QU667_07315).
2) O-Acetyl-L-serine + Hydrogen sulfide => L-Cysteine. O-Acetyl-L-serine + Hydrogen sulfide <=> L-Cysteine + Acetate (R00897, EC 2.5.1.47). Catalysed by cysteine synthase: cysK (QU667_01910).

Further reactions:
- 3'-Phosphoadenylyl sulfate => Sulfite. Thioredoxin + 3'-Phosphoadenylyl sulfate <=> Thioredoxin disulfide + Sulfite + Adenosine 3',5'-bisphosphate (R02021, EC 1.8.4.8). Catalysed by phosphoadenosine phosphosulfate reductase: QU667_06175, QU667_10590.
- 3'-Phosphoadenylyl sulfate => Adenylyl sulfate. 3'-Phosphoadenylyl sulfate + H2O <=> Adenylyl sulfate + Orthophosphate (R00508, EC 3.1.3.7). Catalysed by bifunctional oligoribonuclease and PAP phosphatase NrnA: QU667_03155.
- L-Homoserine => O-Succinyl-L-homoserine. Succinyl-CoA + L-Homoserine <=> CoA + O-Succinyl-L-homoserine (R01777, EC 2.3.1.46). Catalysed by homoserine O-succinyltransferase/O-acetyltransferase: metA (QU667_09495).

This pathway is Sulfur metabolism - Selenomonas dianae.
KEGG pathway sdia00920
Class: Metabolism > Energy metabolism

Modules complete in this genome:
- Cysteine biosynthesis, serine => cysteine (M00021)
